Organism: Methylobacterium nodulans ORS 2060. Proteins placed by automatic annotation (unreviewed entries).

Member: glycerol-3-phosphate dehydrogenase [NAD(P)(+)] (EC 1.1.1.94); glycerol-3-phosphate dehydrogenase (NAD(+)) (EC 1.1.1.8). Genes: gpsA (Mnod_4465, B8IBS9)
  sn-glycerol 3-phosphate + NAD(+) = dihydroxyacetone phosphate + NADH + H(+) [RHEA:11092]
  sn-glycerol 3-phosphate + NADP(+) = dihydroxyacetone phosphate + NADPH + H(+) [RHEA:11096]

Pathway: glycerophospholipid metabolism (membrane lipid metabolism) in Methylobacterium nodulans ORS 2060.
